Organism: Mus musculus (translated from human by orthology)
Evidence: text mining, prediction, high-throughput screens or automatic expansion of pathway diagrams; not curated as such by hand

Text-mined or predicted regulation:
1. Hif1a (Hypoxia-inducible factor 1-alpha) regulates transcription of [this gene product] [HTRIdb, PAZAR, DoRothEA confidence D; PMID 19828020]
2. Transcription factors without a cited paper, each regulates transcription of [this gene product]: Atf1, Mynn, Nfya, Zc3h8 [ReMap, DoRothEA confidence D]; Ctcf, Egr1, Ets1, Fos, Tfap2c [PAZAR, DoRothEA confidence D]; Stat1 [HOCOMOCO, JASPAR, PAZAR, DoRothEA confidence C]

Target: Tstd2
Identifier: Q3U269
Protein name: Thiosulfate sulfurtransferase/rhodanese-like domain-containing protein 2